# Glycerolipid metabolism - Neorickettsia findlayensis
KEGG pathway nef00561
Organism: Neorickettsia findlayensis (Prokaryotes > Bacteria > Alphaproteobacteria > Neorickettsia)
Genes are placed on KEGG's reference pathway by orthology. The organism may not use every step.
Class: Metabolism > Lipid metabolism

## Reactions
* 1-Acyl-sn-glycerol 3-phosphate => Phosphatidate. Phosphatidate + CoA <=> 1-Acyl-sn-glycerol 3-phosphate + Acyl-CoA (R02241, EC 2.3.1.51). Catalysed by 1-acyl-sn-glycerol-3-phosphate acyltransferase: GP480_01625.
* Acyl phosphate + sn-Glycerol 3-phosphate => 1-Acyl-sn-glycerol 3-phosphate. Acyl phosphate + sn-Glycerol 3-phosphate <=> 1-Acyl-sn-glycerol 3-phosphate + Orthophosphate (R12241, EC 2.3.1.275). Catalysed by acyl phosphate:glycerol-3-phosphate acyltransferase: GP480_03000.
* Acyl-[acyl-carrier protein] => Acyl phosphate. Acyl-[acyl-carrier protein] + Orthophosphate <=> Acyl phosphate + Acyl-carrier protein (R12240, EC 2.3.1.274). Catalysed by phosphate acyltransferase: plsX (GP480_02550).
